L-threonine biosynthesis in Thiomicrorhabdus xiamenensis

Class: Amino-acid biosynthesis. Proteins placed by automatic annotation (unreviewed entries).

Sub-pathway: L-threonine from L-aspartate
Step 2 of 5: aspartate-semialdehyde dehydrogenase (EC 1.2.1.11). Genes: asd (HQN79_04365, A0A7D4NL46)
  L-aspartate 4-semialdehyde + phosphate + NADP(+) = 4-phospho-L-aspartate + NADPH + H(+) [RHEA:24284]
Step 3 of 5: homoserine dehydrogenase (EC 1.1.1.3). Genes: HQN79_06250 (A0A7D4NKE8)
  L-homoserine + NAD(+) = L-aspartate 4-semialdehyde + NADH + H(+) [RHEA:15757]
Step 4 of 5: homoserine kinase (EC 2.7.1.39). Genes: thrB (HQN79_00100, A0A7D4SM27)
  L-homoserine + ATP = O-phospho-L-homoserine + ADP + H(+) [RHEA:13985]
Step 5 of 5: threonine synthase (EC 4.2.3.1). Genes: HQN79_06240 (A0A7D4TE67)
  O-phospho-L-homoserine + H2O = L-threonine + phosphate [RHEA:10840]
